A KEGG organism pathway
Organism: Xiphophorus couchianus (Monterrey platyfish) (Eukaryotes > Animals > Fishes > other Teleostei)
Genes are placed on KEGG's reference pathway by orthology. The organism may not use every step.

Interactions and regulation (reference wiring, genes placed by orthology):
- 114151693 [IFNA]/114151694 [IFNA]/114152279 [IFNA] activates 114147537 [IFNAR2].
- tnfa activates tnfrsf1a and tnfrsf1b.
- ccl25a/ccl25b activates ccr9a/114136901 [CCR9] and ackr4b/ackr4a.
- 114154085 [CCL19] activates ackr4b/ackr4a and ccr7/ccr10.
- 114157450 [CCL3] group (114157450 [CCL3], 114158040 [CCL3], 114158041 [CCL3], 114158756 [CCL3]) activates 114139160 [CCR5]/114142351 [CCR5].
- 114151130 [CCL4] group (114151130 [CCL4], 114151303 [CCL4], 114151976 [CCL4], 114160697 [CCL4], 114160701 [CCL4]) activates 114139160 [CCR5]/114142351 [CCR5].
- 114157834 [CXCL1_2_3] activates cxcr2/114140241 [CXCR2]/114148020 [CXCR2].
- 114157835 [CXCL5_6] activates cxcr2/114140241 [CXCR2]/114148020 [CXCR2].
- cxcl8a/cxcl19/114145631 [IL8] activates cxcr2/114140241 [CXCR2]/114148020 [CXCR2].
- il11a activates the complex of il11ra + il6st/114134540 [IL6ST].
- il12a group (il12a, il12ba, il12bb, il12b2) activates the complex of il12rb2/il23r/il12rb2l + il12rb1.
- tnfb activates tnfrsf1a, tnfrsf1b and tnfrsf14/114142343 [TNFRSF14]/114142427 [TNFRSF14].
- tnfsf14a/114144667 [TNFSF14] activates tnfrsf14/114142343 [TNFRSF14]/114142427 [TNFRSF14] and tnfrsf11b/114139338 [TNFRSF6B].
- cd40lg/faslg activates tnfrsf11b/114139338 [TNFRSF6B] and fas.
- tgfb1a is linked to the complex of tgfbr1b + tgfbr2b/114156140 [TGFBR2] (relation type not given).
- tgfb5 is linked to the complex of tgfbr1b + tgfbr2b/114156140 [TGFBR2] (relation type not given).
- tgfb3/114158174 [TGFB3] is linked to the complex of tgfbr1b + tgfbr2b/114156140 [TGFBR2] and tgfbr2b/114156140 [TGFBR2] (relation type not given).
- gdf15 is linked to tgfbr2b/114156140 [TGFBR2] (relation type not given).
- bmp16/admp/bmp2b activates the complex of bmpr1aa + acvr2ab/114147517 [ACVR2A], the complex of bmpr1aa + 114136607 [ACVR2B]/114146822 [ACVR2B], the complex of bmpr1aa + bmpr2/114148757 [BMPR2], the complex of acvr2ab/114147517 [ACVR2A] + bmpr1bb/bmpr1ba, the complex of bmpr1bb/bmpr1ba + 114136607 [ACVR2B]/114146822 [ACVR2B] and the complex of bmpr2/114148757 [BMPR2] + bmpr1bb/bmpr1ba.
- bmp4 activates the complex of bmpr1aa + acvr2ab/114147517 [ACVR2A], the complex of bmpr1aa + 114136607 [ACVR2B]/114146822 [ACVR2B], the complex of bmpr1aa + bmpr2/114148757 [BMPR2], the complex of acvr2ab/114147517 [ACVR2A] + bmpr1bb/bmpr1ba, the complex of bmpr1bb/bmpr1ba + 114136607 [ACVR2B]/114146822 [ACVR2B] and the complex of bmpr2/114148757 [BMPR2] + bmpr1bb/bmpr1ba.
- gdf5 activates the complex of bmpr1aa + acvr2ab/114147517 [ACVR2A], the complex of bmpr1aa + 114136607 [ACVR2B]/114146822 [ACVR2B], the complex of bmpr1aa + bmpr2/114148757 [BMPR2], the complex of acvr2ab/114147517 [ACVR2A] + bmpr1bb/bmpr1ba, the complex of bmpr1bb/bmpr1ba + 114136607 [ACVR2B]/114146822 [ACVR2B] and the complex of bmpr2/114148757 [BMPR2] + bmpr1bb/bmpr1ba.
- gdf6a activates the complex of bmpr1aa + acvr2ab/114147517 [ACVR2A], the complex of bmpr1aa + 114136607 [ACVR2B]/114146822 [ACVR2B], the complex of bmpr1aa + bmpr2/114148757 [BMPR2], the complex of acvr2ab/114147517 [ACVR2A] + bmpr1bb/bmpr1ba, the complex of bmpr1bb/bmpr1ba + 114136607 [ACVR2B]/114146822 [ACVR2B] and the complex of bmpr2/114148757 [BMPR2] + bmpr1bb/bmpr1ba.
- ccl44 activates 114147055 [CCR4]/114153590 [CCR4].
- 114137800 [CXCL9] activates cxcr3.2 group (cxcr3.2, 114141553 [CXCR3], 114141554 [CXCR3], 114141556 [CXCR3], 114141557 [CXCR3]).
- 114154033 [CXCL10] activates cxcr3.2 group.
- ebi3/114153333 [IL27] activates il6st/114134540 [IL6ST].
- il1b/114153988 [IL1B]/114155120 [IL1B] activates the complex of il1rap + il1rl2 and 114148816 [IL1R2].
- 114154915 [TNFSF15] activates tnfrsf11b/114139338 [TNFRSF6B].
- tnfsf10/114133909 [TNFSF10] activates tnfrsfa/114154314 [TNFRSF10A_B].
- bmp10l/gdf2/bmp10 is linked to acvr2ab/114147517 [ACVR2A] and bmpr2/114148757 [BMPR2] (relation type not given).
- inha is linked to acvr2ab/114147517 [ACVR2A] and 114136607 [ACVR2B]/114146822 [ACVR2B] (relation type not given).
- bmp3 is linked to 114136607 [ACVR2B]/114146822 [ACVR2B] (relation type not given).
- bmp15 activates the complex of bmpr2/114148757 [BMPR2] + bmpr1bb/bmpr1ba.
- cxcl13 activates cxcr3.2 group and cxcr5.
- cxcl12a/cxcl12b activates cxcr4/114146641 [CXCR4] and ackr3a/114140602 [CXCR7].
- clcf1 activates the complex of cntfr + lifra/114149724 [LIFR] + il6st/114134540 [IL6ST].
- eda activates edar.
- ngfb/ngfa activates nradd/ngfrb/ngfra.
- gdf10a/gdf10b is linked to the complex of acvr1ba + acvr2ab/114147517 [ACVR2A] (relation type not given).
- 114135141 [GDF11] is linked to the complex of tgfbr1b + acvr2ab/114147517 [ACVR2A], the complex of tgfbr1b + 114136607 [ACVR2B]/114146822 [ACVR2B], the complex of acvr1ba + acvr2ab/114147517 [ACVR2A] and the complex of acvr1ba + 114136607 [ACVR2B]/114146822 [ACVR2B] (relation type not given).
- tnfsf11 activates tnfrsf11b and tnfrsf11a.
- inhbaa/inhbab is linked to the complex of acvr1ba + acvr2ab/114147517 [ACVR2A] and the complex of acvr1ba + 114136607 [ACVR2B]/114146822 [ACVR2B] (relation type not given).
- 114136097 [INHBB]/114140597 [INHBB]/114147900 [INHBB] is linked to the complex of acvr1ba + acvr2ab/114147517 [ACVR2A], the complex of acvr1ba + 114136607 [ACVR2B]/114146822 [ACVR2B], the complex of acvr1c + acvr2ab/114147517 [ACVR2A] and the complex of acvr1c + 114136607 [ACVR2B]/114146822 [ACVR2B] (relation type not given).
- gdf3 is linked to the complex of acvr1ba + acvr2ab/114147517 [ACVR2A], the complex of acvr1ba + 114136607 [ACVR2B]/114146822 [ACVR2B], the complex of acvr1c + acvr2ab/114147517 [ACVR2A] and the complex of acvr1c + 114136607 [ACVR2B]/114146822 [ACVR2B] (relation type not given).
- ndr2/spaw/114150206 [NODAL] is linked to the complex of acvr1ba + acvr2ab/114147517 [ACVR2A], the complex of acvr1ba + 114136607 [ACVR2B]/114146822 [ACVR2B], the complex of acvr1c + acvr2ab/114147517 [ACVR2A] and the complex of acvr1c + 114136607 [ACVR2B]/114146822 [ACVR2B] (relation type not given).
- mstnb/114140601 [MSTN] activates the complex of tgfbr1b + 114136607 [ACVR2B]/114146822 [ACVR2B] and the complex of acvr1ba + 114136607 [ACVR2B]/114146822 [ACVR2B].
- bmp5 activates the complex of acvr2ab/114147517 [ACVR2A] + acvr1l/acvrl1/acvr1, the complex of acvr1l/acvrl1/acvr1 + 114136607 [ACVR2B]/114146822 [ACVR2B], the complex of bmpr2/114148757 [BMPR2] + acvr1l/acvrl1/acvr1, the complex of bmpr1aa + acvr2ab/114147517 [ACVR2A], the complex of bmpr1aa + 114136607 [ACVR2B]/114146822 [ACVR2B], the complex of bmpr1aa + bmpr2/114148757 [BMPR2], the complex of bmpr1bb/bmpr1ba + acvr2ab/114147517 [ACVR2A], the complex of bmpr1bb/bmpr1ba + 114136607 [ACVR2B]/114146822 [ACVR2B] and the complex of bmpr2/114148757 [BMPR2] + bmpr1bb/bmpr1ba.
- bmp6 activates the complex of acvr2ab/114147517 [ACVR2A] + acvr1l/acvrl1/acvr1, the complex of acvr1l/acvrl1/acvr1 + 114136607 [ACVR2B]/114146822 [ACVR2B], the complex of bmpr2/114148757 [BMPR2] + acvr1l/acvrl1/acvr1, the complex of bmpr1aa + acvr2ab/114147517 [ACVR2A], the complex of bmpr1aa + 114136607 [ACVR2B]/114146822 [ACVR2B], the complex of bmpr1aa + bmpr2/114148757 [BMPR2], the complex of bmpr1bb/bmpr1ba + acvr2ab/114147517 [ACVR2A], the complex of bmpr1bb/bmpr1ba + 114136607 [ACVR2B]/114146822 [ACVR2B] and the complex of bmpr2/114148757 [BMPR2] + bmpr1bb/bmpr1ba.
- bmp7b/114135903 [BMP7] activates the complex of acvr2ab/114147517 [ACVR2A] + acvr1l/acvrl1/acvr1, the complex of acvr1l/acvrl1/acvr1 + 114136607 [ACVR2B]/114146822 [ACVR2B], the complex of bmpr2/114148757 [BMPR2] + acvr1l/acvrl1/acvr1, the complex of bmpr1aa + acvr2ab/114147517 [ACVR2A], the complex of bmpr1aa + 114136607 [ACVR2B]/114146822 [ACVR2B], the complex of bmpr1aa + bmpr2/114148757 [BMPR2], the complex of bmpr1bb/bmpr1ba + acvr2ab/114147517 [ACVR2A], the complex of bmpr1bb/bmpr1ba + 114136607 [ACVR2B]/114146822 [ACVR2B] and the complex of bmpr2/114148757 [BMPR2] + bmpr1bb/bmpr1ba.
- bmp8a activates the complex of acvr2ab/114147517 [ACVR2A] + acvr1l/acvrl1/acvr1, the complex of acvr1l/acvrl1/acvr1 + 114136607 [ACVR2B]/114146822 [ACVR2B], the complex of bmpr2/114148757 [BMPR2] + acvr1l/acvrl1/acvr1, the complex of bmpr1aa + acvr2ab/114147517 [ACVR2A], the complex of bmpr1aa + 114136607 [ACVR2B]/114146822 [ACVR2B], the complex of bmpr1aa + bmpr2/114148757 [BMPR2], the complex of bmpr1bb/bmpr1ba + acvr2ab/114147517 [ACVR2A], the complex of bmpr1bb/bmpr1ba + 114136607 [ACVR2B]/114146822 [ACVR2B] and the complex of bmpr2/114148757 [BMPR2] + bmpr1bb/bmpr1ba.
- il10 activates the complex of 114148631 [IL10RB]/114148637 [IL10RB]/114148735 [IL10RB] + il10ra.
- il17a/f1/il17a/f3 activates the complex of il17ra1a/114150135 [IL17RA] + il17rc/114144877 [IL17RC].
- il17c/114143691 [IL17C] activates il17re.
- gdf9 is linked to the complex of acvr1ba + bmpr2/114148757 [BMPR2] (relation type not given).
- ccl20b/114145884 [CCL20]/114154825 [CCL20] activates ccr6b group (ccr6b, ccr6a, 114159143 [CCR6], 114159144 [CCR6], 114159145 [CCR6]).
- epoa activates epor.
- gh1/smtla activates crfa4/ghra/114149781 [GHR].
- prl/prl2 activates prlra.
- il20 activates the complex of ifnlr1/il20ra + il20rb and il20rb.
- 114142044 [IL16] activates cd4-1.
- tnfsf13b/114139322 [TNFSF13B] activates tnfrsf13b.
- amh is linked to acvr1l/acvrl1/acvr1 and bmpr1aa (relation type not given).
- csf3a activates csf3r.
- lepb activates lepr.
- il34 activates csf1ra/csf1rb.

Genes:
- 114133202: tumor necrosis factor receptor superfamily member 19 [K05155]
- bmp16 (114133430): bone morphogenetic protein 2-like [K21283]
- il10ra (114133570): uncharacterized protein LOC114133570 [K05134]
- ccr6b (114133841): C-C chemokine receptor type 6-like [K04181]
- 114133909: LOW QUALITY PROTEIN: tumor necrosis factor ligand superfamily member 10-like [K04721]
- tgfb3 (114134077): transforming growth factor beta-3 proprotein [K13377]
- acvr1l (114134098): activin receptor type-1-like [K04675; EC 2.7.11.30]
- ebi3 (114134262): interleukin-27 subunit beta [K24476]
- bmp4 (114134479): bone morphogenetic protein 4 [K04662]
- 114134540: interleukin-6 receptor subunit beta-like [K05060]
- 114134902: tumor necrosis factor receptor superfamily member 4-like [K05142]
- il10 (114134980): interleukin-10 [K05443]
- 114135141: growth differentiation factor 11 [K22679]
- il17rc (114135308): interleukin 17 receptor C [K05166]
- il20 (114135795): interleukin 20 [K22667]
- 114135903: bone morphogenetic protein 7-like isoform X1 [K16621]
- gdf5 (114136056): growth/differentiation factor 5 [K04664]
- 114136097: inhibin beta [K22687]
- il34 (114136151): interleukin-34 [K22633]
- il17c (114136158): interleukin 17C [K05491]
- tnfrsf1b (114136240): tumor necrosis factor receptor superfamily member 1B-like [K05141]
- ngfb (114136304): nerve growth factor [K02582]
- ccl20b (114136513): C-C motif chemokine 20 [K14625]
- bmp6 (114136539): bone morphogenetic protein 6 [K16620]
- 114136607: activin receptor type-2B-like [K13596; EC 2.7.11.30]
- tnfsf10 (114136640): tumor necrosis factor ligand superfamily member 10-like isoform X1 [K04721]
- 114136712: C-C chemokine receptor type 3-like [K04178]
- 114136713: C-C chemokine receptor type 3-like [K04178]
- ackr4b (114136881): atypical chemokine receptor 4 [K04186]
- 114136901: C-C chemokine receptor type 9-like [K04184]
- tnfrsf11a (114136920): tumor necrosis factor receptor superfamily member 11A-like [K05147]
- inhbaa (114137052): inhibin beta [K04667]
- 114137075: C-C chemokine receptor type 1-like [K04178]
- 114137186: C-C chemokine receptor type 1-like [K04178]
- 114137800: C-X-C motif chemokine 9 [K05416]
- fas (114137823): tumor necrosis factor receptor superfamily member 6-like [K04390]
- ifngr1l (114137918): interferon gamma receptor 1 [K05132]
- bmpr1aa (114138037): bone morphogenetic protein receptor type-1A isoform X1 [K04673; EC 2.7.11.30]
- bmp5 (114138152): bone morphogenetic protein 5 [K04663]
- il21r.1 (114138309): interleukin-21 receptor-like [K05075]
- cxcl12a (114138337): C-X-C motif chemokine 12 [K10031]
- gdf10a (114138551): growth differentiation factor 10 [K22674]
- cd40lg (114139005): tumor necrosis factor ligand superfamily member 6-like [K04389]
- 114139160: C-C chemokine receptor type 2-like [K04180]
- 114139162: tumor necrosis factor receptor superfamily member 19 [K05155]
- il12ba (114139172): interleukin 12B [K05425]
- gdf9 (114139212): growth/differentiation factor 9 [K22673]
- 114139270: C-C chemokine receptor type 3-like isoform X1 [K04178]
- il11a (114139318): interleukin 11 [K05417]
- eda (114139321): ectodysplasin-A isoform X1 [K05480]
- 114139322: tumor necrosis factor ligand superfamily member 13B-like [K05476]
- 114139338: tumor necrosis factor receptor superfamily member 6B [K05143]
- tnfb (114139432): lymphotoxin alpha (TNF superfamily, member 1) [K05468]
- tgfb5 (114139436): transforming growth factor beta-2 proprotein-like [K13376]
- csf1ra (114139479): macrophage colony-stimulating factor 1 receptor 1-like [K05090; EC 2.7.10.1]
- clcf1 (114139484): cardiotrophin-like cytokine factor 1 [K05421]
- cxcl14 (114139531): C-X-C motif chemokine 14 [K10033]
- 114140241: C-X-C chemokine receptor type 1-like [K05050]
- crfa4 (114140572): growth hormone receptor-like isoform X1 [K05080]
- 114140597: inhibin beta [K22687]
- 114140601: growth differentiation factor 8 [K05497]
- 114140602: C-X-C chemokine receptor type 7 (atypical chemokine receptor 3) [K04304]
- cd40 (114140764): tumor necrosis factor receptor superfamily member 5-like [K03160]
- bmpr2 (114140973): bone morphogenetic protein receptor type-2 [K04671; EC 2.7.11.30]
- acvr2ab (114141013): activin receptor type-2A isoform X1 [K04670; EC 2.7.11.30]
- inha (114141083): inhibin alpha chain isoform X1 [K05500]
- 114141553: C-X-C chemokine receptor type 3-like [K04188]
- 114141554: C-X-C chemokine receptor type 3-like [K04188]
- 114141556: C-X-C chemokine receptor type 3-like [K04188]
- 114141557: C-X-C chemokine receptor type 3-like [K04188]
- tnfrsf1a (114141624): tumor necrosis factor receptor superfamily member 1A [K03158]
- cd27 (114141898): CD27 antigen isoform X1 [K05144]
- csf3r (114142021): granulocyte colony-stimulating factor receptor [K05061]
- nradd (114142025): tumor necrosis factor receptor superfamily member 16-like [K02583]
- 114142044: interleukin 16 [K22628]
- ltbr (114142164): tumor necrosis factor receptor superfamily member 3 [K03160]
- ifnlr1 (114142195): interleukin 20 receptor alpha [K05136]
- cd4-1 (114142260): basement membrane-specific heparan sulfate proteoglycan core protein-like [K06454]
- il6r (114142297): interleukin-6 receptor subunit alpha-like [K05055]
- tnfrsf11b (114142311): tumor necrosis factor receptor superfamily member 11B [K05148]
- cxcr3.2 (114142320): C-X-C chemokine receptor type 3-2-like [K04188]
- 114142343: tumor necrosis factor receptor superfamily member 5-like [K05152]
- 114142351: C-C chemokine receptor type 4-like isoform X1 [K04180]
- 114142427: tumor necrosis factor receptor superfamily member 5-like isoform X1 [K05152]
- 114142495: interleukin-18 receptor 1-like [K05173]
- tnfrsf14 (114142500): tumor necrosis factor receptor superfamily member 14 [K05152]
- 114142714: uncharacterized protein LOC114142714 [K05173]
- 114142890: interleukin-18 receptor accessory protein-like isoform X1 [K05174]
- tnfrsf9a (114143292): tumor necrosis factor receptor superfamily member 9-like [K05146]
- 114143401: uncharacterized protein LOC114143401 [K05071]
- bmp7b (114143534): bone morphogenetic protein 7 [K16621]
- acvr1ba (114143630): activin receptor type-1B [K13567; EC 2.7.11.30]
- 114143691: interleukin 17C [K05491]
- il17a/f1 (114143693): interleukin 17F [K05494]
- gdf6a (114143856): growth/differentiation factor 6-A-like [K20012]
- 114143925: uncharacterized protein LOC114143925 [K05069]
- cxcl8a (114143947): interleukin 8 [K10030]
- ifngr1 (114144226): interferon gamma receptor 1-like [K05132]
- il17re (114144364): interleukin 17 receptor E [K05168]
- 114144667: uncharacterized protein LOC114144667 [K05477]
- 114144829: uncharacterized protein LOC114144829 isoform X1 [K05069]
- 114144877: interleukin 17 receptor C [K05166]
- acvrl1 (114144944): activin receptor type-1-like [K04675; EC 2.7.11.30]
- tgfbr2b (114145015): TGF-beta receptor type-2-like [K04388; EC 2.7.11.30]
- cxcl12b (114145173): C-X-C motif chemokine 12 [K10031]
- ccr7 (114145554): C-C chemokine receptor type 7 [K04182]
- 114145631: interleukin 8 [K10030]
- 114145884: C-C motif chemokine 20 [K14625]
- gdf15 (114145968): growth differentiation factor 15 [K05504]
- 114146004: XC chemokine receptor 1 [K04193]
- 114146037: XC chemokine receptor 1 [K04193]
- il20rb (114146341): interleukin 20 receptor beta [K05137]
- inhbab (114146504): inhibin beta [K04667]
- 114146577: interleukin-5 receptor subunit alpha-like [K05067]
- 114146641: C-X-C chemokine receptor type 4-like isoform X1 [K04189]
- 114146822: activin receptor type-2B-like [K13596; EC 2.7.11.30]
- ccr9a (114146897): C-C chemokine receptor type 9-like isoform X1 [K04184]
- ackr4a (114146935): atypical chemokine receptor 4 [K04186]
- 114147055: C-C chemokine receptor type 4-like [K04179]
- admp (114147081): bone morphogenetic protein 2-like [K21283]
- ccl25a (114147215): C-C motif chemokine 25 [K13072]
- 114147228: XC chemokine receptor 1 [K04193]
- prl (114147477): prolactin-1-like [K05439]
- acvr1c (114147496): activin receptor type-1C [K13568; EC 2.7.11.30]
- 114147517: activin receptor type-2A-like isoform X1 [K04670; EC 2.7.11.30]
- tnfsf13b (114147525): tumor necrosis factor ligand superfamily member 13B [K05476]
- 114147537: interferon receptor 2 [K05131]
- mstnb (114147656): growth/differentiation factor 8 [K05497]
- gdf3 (114147746): growth differentiation factor 3 [K22672]
- epor (114147823): erythropoietin receptor [K05079]
- 114147900: inhibin beta [K22687]
- il17d (114148012): interleukin-17D [K05492]
- 114148020: C-X-C chemokine receptor type 2-like [K05050]
- acvr1 (114148164): activin receptor type-1 [K04675; EC 2.7.11.30]
- ackr3a (114148407): C-X-C chemokine receptor type 7 (atypical chemokine receptor 3) [K04304]
- tnfsf11 (114148628): tumor necrosis factor ligand superfamily member 11 [K05473]
- 114148631: interferon alpha/beta receptor 1b-like isoform X1 [K05135]
- 114148637: tissue factor-like [K05135]
- edar (114148652): tumor necrosis factor receptor superfamily member EDAR isoform X1 [K05162]
- cxcr2 (114148669): C-X-C chemokine receptor type 2-like [K05050]
- il1rl2 (114148728): interleukin-1 receptor type 1-like isoform X1 [K04386]
- cxcr4 (114148729): C-X-C chemokine receptor type 4 [K04189]
- 114148735: interleukin-10 receptor subunit beta-like [K05135]
- 114148757: bone morphogenetic protein receptor type-2-like [K04671; EC 2.7.11.30]
- 114148816: interleukin-1 receptor type 2-like [K04387]
- 114148911: interleukin 1 receptor-like 2 [K05172]
- 114148942: interleukin 1 receptor-like 1 [K05171]
- 114148943: interleukin 1 receptor-like 1 [K05171]
- il1b (114149066): interleukin 1 beta [K04519]
- 114149096: interleukin 31 receptor subunit alpha [K22630]
- il6st (114149108): interleukin-6 receptor subunit beta isoform X1 [K05060]
- 114149248: uncharacterized protein LOC114149248 isoform X1 [K05074]
- bmp10l (114149261): bone morphogenetic protein 10 [K22670]
- tnfrsfa (114149417): tumor necrosis factor receptor superfamily member 10B-like [K04722]
- bmpr1bb (114149477): bone morphogenetic protein receptor type-1B-like [K13578; EC 2.7.11.30]
- prlra (114149603): prolactin receptor [K05081]
- cntfr (114149697): ciliary neurotrophic factor receptor subunit alpha isoform X1 [K05059]
- 114149724: leukemia inhibitory factor receptor-like [K05058]
- 114149781: growth hormone receptor-like isoform X1 [K05080]
- tgfbr1b (114149782): TGF-beta receptor type-1-like isoform X1 [K04674; EC 2.7.11.30]
- il11ra (114149981): interleukin 11 receptor alpha [K05056]
- 114150135: interleukin-17 receptor A-like [K05164]
- 114150206: nodal homolog 2-A-like [K04666]
- il7r (114150235): interleukin-7 receptor subunit alpha isoform X1 [K05072]
- xcr1a.1 (114150309): XC chemokine receptor 1 [K04193]
- mpl (114150356): thrombopoietin receptor [K05082]
- faslg (114150361): tumor necrosis factor ligand superfamily member 6 [K04389]
- lepr (114150524): leptin receptor isoform X1 [K05062]
- ccl44 (114150959): C-C motif chemokine 17 [K21083]
- amh (114151005): LOW QUALITY PROTEIN: muellerian-inhibiting factor-like [K04665]
- 114151130: C-C motif chemokine 4 [K12964]
- csf3a (114151281): granulocyte colony-stimulating factor [K05423]
- 114151303: C-C motif chemokine 4 [K12964]
- ccl25b (114151356): C-C motif chemokine 25 [K13072]
- il12rb1 (114151489): interleukin-12 receptor subunit beta-1 isoform X1 [K05063]
- il12rb2 (114151582): interleukin 12 receptor beta-2 [K05064]
- il23r (114151602): interleukin 12 receptor beta-2 [K05064]
- 114151693: interferon alpha [K05414]
- 114151694: interferon alpha [K05414]
- tnfrsf13b (114151702): tumor necrosis factor receptor superfamily member 13B [K05150]
- ndr2 (114151802): nodal homolog [K04666]
- ccr10 (114151930): C-X-C chemokine receptor type 6-like [K04182]
- 114151976: C-C motif chemokine 4 [K12964]
- ngfrb (114152147): tumor necrosis factor receptor superfamily member 16-like [K02583]
- gdf10b (114152238): growth/differentiation factor 10 [K22674]
- gdf2 (114152239): bone morphogenetic protein 10 [K22670]
- 114152279: interferon alpha [K05414]
- ngfa (114152283): neurotrophin-7-like [K02582]
- 114152754: cytokine receptor common subunit gamma-like [K05070]
- rell2 (114153102): RELT-like protein [K26541]
- csf1rb (114153116): macrophage colony-stimulating factor 1 receptor 2-like isoform X1 [K05090; EC 2.7.10.1]
- il12bb (114153313): interleukin 12B [K05425]
- 114153333: interleukin 27 subunit alpha [K22629]
- il13ra2 (114153351): interleukin-13 receptor subunit alpha-2-like [K05077]
- 114153590: C-C chemokine receptor type 4-like [K04179]
- 114153988: interleukin 1 beta [K04519]
- 114154033: C-X-C motif chemokine 10 [K12671]
- ghra (114154037): growth hormone receptor-like [K05080]
- il12b2 (114154064): interleukin 12B [K05425]
- 114154085: C-C motif chemokine 19 [K05512]
- bmp10 (114154111): bone morphogenetic protein 10 [K22670]
- lifra (114154204): leukemia inhibitory factor receptor-like [K05058]
- 114154314: tumor necrosis factor receptor superfamily member 10B-like isoform X1 [K04722]
- cxcl13 (114154520): C-X-C motif chemokine 13 isoform X1 [K10032]
- 114154825: C-C motif chemokine 20 [K14625]
- 114154915: tumor necrosis factor ligand superfamily member 15 [K05478]
- bmpr1ba (114154918): bone morphogenetic protein receptor type-1B isoform X1 [K13578; EC 2.7.11.30]
- bmp3 (114154947): bone morphogenetic protein 3 [K05496]
- 114155120: interleukin 1 beta [K04519]
- spaw (114155136): nodal homolog [K04666]
- tnfrsf11b (114155340): tumor necrosis factor receptor superfamily member 6B [K05143]
- bmp8a (114155448): bone morphogenetic protein 8A [K16622]
- 114156140: TGF-beta receptor type-2-like [K04388; EC 2.7.11.30]
- tnfa (114156470): tumor necrosis factor-like isoform X1 [K03156]
- bmp15 (114156845): bone morphogenetic protein 15 [K05498]
- cxcl19 (114157299): interleukin 8 [K10030]
- 114157450: C-C motif chemokine 3 [K05408]
- tnfsf12 (114157708): tumor necrosis factor ligand superfamily member 12 [K05474]
- il13ra1 (114157725): uncharacterized protein LOC114157725 [K05076]
- 114157781: interleukin-21 receptor-like [K05075]
- 114157834: C-X-C motif chemokine 1/2/3 [K05505]
- 114157835: C-X-C motif chemokine 5/6 [K05506]
- rell1 (114157862): LOW QUALITY PROTEIN: RELT-like protein 1 [K26541]
- epoa (114158019): erythropoietin [K05437]
- 114158040: C-C motif chemokine 3 [K05408]
- 114158041: C-C motif chemokine 3 [K05408]
- ccr6a (114158128): C-C chemokine receptor type 6-like isoform X1 [K04181]
- 114158174: transforming growth factor beta-3 proprotein-like [K13377]
- bmp2b (114158609): bone morphogenetic protein 2 [K21283]
- tnfrsf21 (114158700): tumor necrosis factor receptor superfamily member 21 [K05157]
- il17a/f3 (114158746): interleukin 17F [K05494]
- 114158756: C-C motif chemokine 3 [K05408]
- il20ra (114158815): interleukin 20 receptor alpha [K05136]
- 114159143: C-C chemokine receptor type 6-like [K04181]
- 114159144: C-C chemokine receptor type 6-like [K04181]
- 114159145: C-C chemokine receptor type 6-like [K04181]
- gh1 (114159494): somatotropin [K05438]
- il17rb (114159757): interleukin-17 receptor B [K05165]
- ngfra (114159818): tumor necrosis factor receptor superfamily member 16-like [K02583]
- csf2rb (114159999): cytokine receptor common subunit beta-like isoform X1 [K04738]
- tnfsf14a (114160086): tumor necrosis factor ligand superfamily member 14-like isoform X1 [K05477]
- il12rb2l (114160353): interleukin 12 receptor beta-2 [K05064]
- il2rb (114160471): interleukin-2 receptor subunit beta-like [K05069]
- 114160697: C-C motif chemokine 4 [K12964]
- 114160701: C-C motif chemokine 4 [K12964]
- prl2 (114160883): prolactin-like [K05439]
- il17ra1a (114160973): interleukin-17 receptor A [K05164]
- il15ra (114161061): interleukin-15 receptor subunit alpha isoform X1 [K05074]
- lepb (114161243): leptin-B-like [K05424]
- smtla (114161391): somatolactin-like isoform X1 [K05438]
- tgfb1a (114161405): transforming growth factor beta-1 proprotein-like [K13375]
- il12a (114161440): interleukin 12A [K05406]
- cxcr5 (114161671): C-X-C chemokine receptor type 5 [K04190]
- il1rap (114161721): interleukin-1 receptor accessory protein isoform X1 [K04723]
- relt (114161850): tumor necrosis factor receptor superfamily member 19L [K05156]

The pathway described above: Cytokine-cytokine receptor interaction - Xiphophorus couchianus (Monterrey platyfish)
KEGG pathway xco04060
Class: Environmental Information Processing > Signaling molecules and interaction

Cytokines are soluble extracellular proteins or glycoproteins that are crucial intercellular regulators and mobilizers of cells engaged in innate as well as adaptive inflammatory host defenses, cell growth, differentiation, cell death, angiogenesis, and development and repair processes aimed at the restoration of homeostasis. Cytokines are released by various cells in the body, usually in response to an activating stimulus, and they induce responses through binding to specific receptors on the cell surface of target cells. Cytokines can be grouped by structure into different families and their receptors can likewise be grouped.
